One subsystem of Chaetoceros_gracilis_photo (zimmermann-kogadeeva-group/Practical_Metabolic_modelling), a genome-scale metabolic model of Chaetoceros neogracilis: 6 reactions and 8 genes.
The model file names no subsystems; reactions are grouped by the subsystem or pathway that their identifiers have in BiGG, VMH, KEGG or MetaCyc, so a group may be only a fragment of its pathway.

- L-Aspartate + ATP + L-Glutamine + H2O -> AMP + L-Asparagine + L-Glutamate + H+ + Diphosphate in the cytosol. Asparagine synthase (glutamine-hydrolysing) (EC 6.3.5.4), encoded by g7690_t1 or g8246_t1 or g9853_t1.
- L-Glutamine + H2O + 5-Phospho-alpha-D-ribose 1-diphosphate -> L-Glutamate + Diphosphate + 5-Phosphoribosylamine in the cytosol. Glutamine phosphoribosyldiphosphate amidotransferase (EC 2.4.2.14), encoded by g4721_t1 or g8023_t1.
- 2 ATP + L-Glutamine + H2O + Bicarbonate -> 2 ADP + Carbamoyl phosphate + L-Glutamate + 2 H+ + Phosphate in the cytosol. Carbamoyl-phosphate synthase (glutamine-hydrolysing) (EC 6.3.5.5), encoded by g7274_t1.
- L-Aspartate + Carbamoyl phosphate <-> Phosphate + H+ + N-Carbamoyl-L-aspartate in the cytosol. ASPCTn (EC 2.1.3.2), no gene assigned.
- L-Aspartate + GTP + IMP -> Phosphate + GDP + 2 H+ + N6-(1,2-Dicarboxyethyl)-AMP in the cytosol. Adenylosuccinate synthetase (EC 6.3.4.4), encoded by g11412_t1.
- N-(L-Arginino)succinate <-> L-Arginine + Fumarate in the cytosol. Argininosuccinate lyase (EC 4.3.2.1), encoded by g9802_t1.

Genes: g7690_t1, g8246_t1, g9853_t1, g4721_t1, g8023_t1, g7274_t1, g11412_t1, g9802_t1

Subsystem: Alanine Aspartate and Glutamate Metabolism